Organism: Aptenodytes patagonicus. Proteins placed by automatic annotation (unreviewed entries).

Sub-pathway: isocitrate from oxaloacetate
Step 1 of 2: citrate synthase (unknown stereospecificity) (EC 2.3.3.16); citrate (Si)-synthase (EC 2.3.3.1). Genes: CS (FQA23_0008766, A0A8J4UUS2)
  oxaloacetate + acetyl-CoA + H2O = citrate + CoA + H(+) [RHEA:16845]
Step 2 of 2: aconitate hydratase (EC 4.2.1.3). Genes: ACO2 (FQA23_0014930, A0A8J4LGN3)
  citrate = D-threo-isocitrate [RHEA:10336]

Sub-pathway: succinate from succinyl-CoA (ligase route)
Step 1 of 1: succinate--CoA ligase (ADP-forming) (EC 6.2.1.5). Genes: FQA23_0013093 (A0A8J4UBC6)
  succinate + ATP + CoA = succinyl-CoA + ADP + phosphate [RHEA:17661]
Step 1 of 1: succinate--CoA ligase (GDP-forming) (EC 6.2.1.4). Genes: FQA23_0005835 (A0A8J4LD49)
  GTP + succinate + CoA = succinyl-CoA + GDP + phosphate [RHEA:22120]

Sub-pathway: fumarate from succinate (eukaryal route)
Step 1 of 1: succinate dehydrogenase (EC 1.3.5.1). Genes: SDHB (FQA23_0008908, A0A8J4PGC2)
  a quinone + succinate = fumarate + a quinol [RHEA:40523]
  (R)-malate + a quinone = enol-oxaloacetate + a quinol [RHEA:79827]
  (S)-malate + a quinone = enol-oxaloacetate + a quinol [RHEA:79831]

Sub-pathway: (S)-malate from fumarate
Step 1 of 1: fumarate hydratase (EC 4.2.1.2). Genes: FH (FQA23_0003458, A0A8J4PAU8)
  (S)-malate = fumarate + H2O [RHEA:12460]

Pathway: tricarboxylic acid cycle (carbohydrate metabolism) in Aptenodytes patagonicus.
